Pathway: Glycolysis / Gluconeogenesis - Tomitella fengzijianii
KEGG pathway toy00010
Organism: Tomitella fengzijianii (Prokaryotes > Bacteria > Actinomycetota > Tomitella)
Projected from a reference pathway through KEGG orthologs, so not all of it need apply to this organism.
Class: Metabolism > Carbohydrate metabolism

[Glycolysis (Embden-Meyerhof pathway), glucose => pyruvate (module M00001, complete in this genome)]
1. alpha-D-Glucose => alpha-D-Glucose 6-phosphate. ATP + alpha-D-Glucose <=> ADP + alpha-D-Glucose 6-phosphate (R01786, EC 2.7.1.2). Catalysed by glucokinase: FO059_11900. Alternatively: Polyphosphate + alpha-D-Glucose <=> Polyphosphate + alpha-D-Glucose 6-phosphate (R02189, EC 2.7.1.63). Catalysed by polyphosphate glucokinase: FO059_10050.
2. alpha-D-Glucose 6-phosphate <=> D-Fructose 6-phosphate (R13199, EC 5.3.1.9). Catalysed by glucose-6-phosphate isomerase: FO059_06305.
3. D-Fructose 6-phosphate => D-Fructose 1,6-bisphosphate. ATP + D-Fructose 6-phosphate <=> ADP + D-Fructose 1,6-bisphosphate (R00756, EC 2.7.1.11). Catalysed by ATP-dependent phosphofructokinase / diphosphate-dependent phosphofructokinase: FO059_10975.
4. D-Fructose 1,6-bisphosphate <=> Glycerone phosphate + D-Glyceraldehyde 3-phosphate (R01068, EC 4.1.2.13). Catalysed by fructose-bisphosphate aldolase, class II: fbaA (FO059_15340).
5. Glycerone phosphate <=> D-Glyceraldehyde 3-phosphate. D-Glyceraldehyde 3-phosphate <=> Glycerone phosphate (R01015, EC 5.3.1.1). Catalysed by triosephosphate isomerase (TIM): FO059_09030.
6. D-Glyceraldehyde 3-phosphate <=> 3-Phospho-D-glyceroyl phosphate. D-Glyceraldehyde 3-phosphate + Orthophosphate + NAD+ <=> 3-Phospho-D-glyceroyl phosphate + NADH + H+ (R01061, EC 1.2.1.12). Catalysed by glyceraldehyde 3-phosphate dehydrogenase (phosphorylating): gap (FO059_09040).
7. 3-Phospho-D-glyceroyl phosphate <=> 3-Phospho-D-glycerate. ATP + 3-Phospho-D-glycerate <=> ADP + 3-Phospho-D-glyceroyl phosphate (R01512, EC 2.7.2.3). Catalysed by phosphoglycerate kinase: FO059_09035.
8. 3-Phospho-D-glycerate <=> 2-Phospho-D-glycerate. 2-Phospho-D-glycerate <=> 3-Phospho-D-glycerate (R01518, EC 5.4.2.11). Catalysed by 2,3-bisphosphoglycerate-dependent phosphoglycerate mutase: FO059_14300.
9. 2-Phospho-D-glycerate <=> Phosphoenolpyruvate. 2-Phospho-D-glycerate <=> Phosphoenolpyruvate + H2O (R00658, EC 4.2.1.11). Catalysed by enolase 1/2/3: FO059_06795.
10. Phosphoenolpyruvate => Pyruvate. ATP + Pyruvate <=> ADP + Phosphoenolpyruvate (R00200, EC 2.7.1.40). Catalysed by pyruvate kinase: pyk (FO059_11450).

[Gluconeogenesis, oxaloacetate => fructose-6P (module M00003, complete in this genome)]
1. Oxaloacetate => Phosphoenolpyruvate. GTP + Oxaloacetate <=> GDP + Phosphoenolpyruvate + CO2 (R00431, EC 4.1.1.32). Catalysed by phosphoenolpyruvate carboxykinase (GTP): FO059_15755. Alternatively: ITP + Oxaloacetate <=> IDP + Phosphoenolpyruvate + CO2 (R00726, EC 4.1.1.32). Catalysed by phosphoenolpyruvate carboxykinase (GTP): FO059_15755.
2. Phosphoenolpyruvate <=> 2-Phospho-D-glycerate. Reaction R00658 (FO059_06795), as in step 9 of module M00001.
3. 2-Phospho-D-glycerate <=> 3-Phospho-D-glycerate. Reaction R01518 (FO059_14300), as in step 8 of module M00001.
4. 3-Phospho-D-glycerate <=> 3-Phospho-D-glyceroyl phosphate. Reaction R01512 (FO059_09035), as in step 7 of module M00001.
5. 3-Phospho-D-glyceroyl phosphate <=> D-Glyceraldehyde 3-phosphate. Reaction R01061 (gap), as in step 6 of module M00001.
6. D-Glyceraldehyde 3-phosphate <=> Glycerone phosphate. Reaction R01015 (FO059_09030), as in step 5 of module M00001.
7. Glycerone phosphate + D-Glyceraldehyde 3-phosphate <=> D-Fructose 1,6-bisphosphate. Reaction R01068 (fbaA), as in step 4 of module M00001.
8. D-Fructose 1,6-bisphosphate => D-Fructose 6-phosphate. D-Fructose 1,6-bisphosphate + H2O <=> D-Fructose 6-phosphate + Orthophosphate (R00762, EC 3.1.3.11). Catalysed by fructose-1,6-bisphosphatase II: glpX (FO059_07160).

[Pyruvate oxidation, pyruvate => acetyl-CoA (module M00307, complete in this genome)]
1. Pyruvate + Thiamin diphosphate => 2-(alpha-Hydroxyethyl)thiamine diphosphate. Pyruvate + Thiamin diphosphate <=> 2-(alpha-Hydroxyethyl)thiamine diphosphate + CO2 (R00014, EC 1.2.4.1). Catalysed by pyruvate dehydrogenase E1 component: aceE (FO059_12210).
2. 2-(alpha-Hydroxyethyl)thiamine diphosphate + Enzyme N6-(lipoyl)lysine <=> [Dihydrolipoyllysine-residue acetyltransferase] S-acetyldihydrolipoyllysine + Thiamin diphosphate (R03270, EC 1.2.4.1). Catalysed by pyruvate dehydrogenase E1 component: aceE.
3. [Dihydrolipoyllysine-residue acetyltransferase] S-acetyldihydrolipoyllysine <=> Acetyl-CoA + Enzyme N6-(dihydrolipoyl)lysine. Acetyl-CoA + Enzyme N6-(dihydrolipoyl)lysine <=> CoA + [Dihydrolipoyllysine-residue acetyltransferase] S-acetyldihydrolipoyllysine (R02569, EC 2.3.1.12). Catalysed by pyruvate dehydrogenase E2 component (dihydrolipoyllysine-residue acetyltransferase): sucB (FO059_12060).
Alternative to steps 1-3: Pyruvate => Acetyl-CoA. Pyruvate + CoA + NAD+ <=> Acetyl-CoA + CO2 + NADH + H+ (R00209, EC 1.2.1.104). Catalysed by pyruvate dehydrogenase E1 component: aceE; dihydrolipoyl dehydrogenase: lpdA (FO059_14475); pyruvate dehydrogenase E2 component (dihydrolipoyllysine-residue acetyltransferase): sucB.
4. Enzyme N6-(dihydrolipoyl)lysine <=> Enzyme N6-(lipoyl)lysine. Enzyme N6-(dihydrolipoyl)lysine + NAD+ <=> Enzyme N6-(lipoyl)lysine + NADH + H+ (R07618, EC 1.8.1.4). Catalysed by dihydrolipoyl dehydrogenase: lpdA.

[Further reactions]
alpha-D-Glucose <=> beta-D-Glucose (R01602, EC 5.1.3.3). Catalysed by aldose 1-epimerase: FO059_16260.
beta-D-Glucose => beta-D-Glucose 6-phosphate. ATP + beta-D-Glucose <=> ADP + beta-D-Glucose 6-phosphate (R01600, EC 2.7.1.2). Catalysed by glucokinase: FO059_11900.
beta-D-Glucose => beta-D-Glucose 6-phosphate. Polyphosphate + beta-D-Glucose <=> Polyphosphate + beta-D-Glucose 6-phosphate (R02187, EC 2.7.1.63). Catalysed by polyphosphate glucokinase: FO059_10050.
alpha-D-Glucose 6-phosphate <=> beta-D-Glucose 6-phosphate (R02739, EC 5.3.1.9). Catalysed by glucose-6-phosphate isomerase: FO059_06305.
alpha-D-Glucose 6-phosphate <=> beta-D-Fructose 6-phosphate (R02740, EC 5.3.1.9). Catalysed by glucose-6-phosphate isomerase: FO059_06305.
D-Fructose 6-phosphate <=> D-Fructose 1,6-bisphosphate. Diphosphate + D-Fructose 6-phosphate <=> Orthophosphate + D-Fructose 1,6-bisphosphate (R00764, EC 2.7.1.90). Catalysed by ATP-dependent phosphofructokinase / diphosphate-dependent phosphofructokinase: FO059_10975.
Acetate => Acetyl-CoA. ATP + Acetate + CoA <=> AMP + Diphosphate + Acetyl-CoA (R00235, EC 6.2.1.1). Catalysed by acetyl-CoA synthetase: FO059_06905, FO059_15555, acs (FO059_16405).
Acetaldehyde <=> Acetate. Acetaldehyde + NAD+ + H2O <=> Acetate + NADH + H+ (R00710, EC 1.2.1.3). Catalysed by aldehyde dehydrogenase (NAD+): FO059_07870, FO059_15730, FO059_16575.
Acetaldehyde <=> Acetate. Acetaldehyde + NADP+ + H2O <=> Acetate + NADPH + H+ (R00711, EC 1.2.1.-). Catalysed by aldehyde dehydrogenase: FO059_05860.
Ethanol <=> Acetaldehyde. Ethanol + NAD+ <=> Acetaldehyde + NADH + H+ (R00754, EC 1.1.1.1). Catalysed by S-(hydroxymethyl)glutathione dehydrogenase / alcohol dehydrogenase: FO059_07865; alcohol dehydrogenase, propanol-preferring: FO059_07045.

[Modules complete in this genome]
Glycolysis, core module involving three-carbon compounds (M00002)
Gluconeogenesis, oxaloacetate => fructose-6P (M00003)
Glycolysis (Embden-Meyerhof pathway), glucose => pyruvate (M00001)
Pyruvate oxidation, pyruvate => acetyl-CoA (M00307)
